L-cysteine biosynthesis in Lachnoanaerobaculum saburreum F0468

Class: Amino-acid biosynthesis. Proteins placed by automatic annotation (unreviewed entries).

Sub-pathway: L-cysteine from L-serine
Step 1 of 2: serine O-acetyltransferase (EC 2.3.1.30). Genes: cysE (HMPREF9970_0354, I0R9M5)
  L-serine + acetyl-CoA = O-acetyl-L-serine + CoA [RHEA:24560]
Step 2 of 2: cysteine synthase (EC 2.5.1.47). Genes: cysK (HMPREF9970_3050, I0R5V8)
  O-acetyl-L-serine + hydrogen sulfide = L-cysteine + acetate [RHEA:14829]
